Organism: Arabidopsis thaliana
Source: MapMan bin assignment (MapMan store resource 532)

Genes assigned to this bin (10):
- NF-YB3 (nuclear factor Y, subunit B3)
- NF-YB8 (nuclear factor Y, subunit B8)
- NF-YB7 (nuclear factor Y, subunit B7)
- NF-YB6 (nuclear factor Y, subunit B6)
- NF-YB1 (nuclear factor Y, subunit B1)
- LEC1 (Histone superfamily protein)
- NF-YB4 (nuclear factor Y, subunit B4)
- NF-YB10 (nuclear factor Y, subunit B10)
- NF-YB5 (nuclear factor Y, subunit B5)
- NF-YB2 (nuclear factor Y, subunit B2)

MapMan bin: RNA biosynthesis > transcriptional regulation > NF-Y transcription factor complex > component NF-YB
Identifier: 15.5.49.2
Parent bin: RNA biosynthesis > transcriptional regulation > NF-Y transcription factor complex
